Organism: Rattus norvegicus
EC: 2.4.1.11

Function
Transfers the glycosyl residue from UDP-Glc to the non-reducing end of alpha-1,4-glucan.

Reactions catalysed
Uridine diphosphate glucose => Amylose + Uridine 5'-diphosphate

Enzyme or complex: Glycogen [starch] synthase, liver (Gys2, UniProt Q99MF8)